Organism: Cucumis sativus L.
Source: MapMan bin assignment (PLAZA 5.0)

Genes assigned to this bin (1):
- CsaV3_5G027880

MapMan bin: RNA processing > messenger ribonucleoparticle (mRNP) export > TREX/THO mRNP trafficking complex > THO subcomplex > component THOC2/Tho2
Identifier: 16.10.1.1.2
Parent bin: RNA processing > messenger ribonucleoparticle (mRNP) export > TREX/THO mRNP trafficking complex > THO subcomplex
